Glyoxylate cycle in Pseudacidovorax intermedius

Class: Carbohydrate metabolism. Proteins placed by automatic annotation (unreviewed entries).

Sub-pathway: (S)-malate from isocitrate
Step 2 of 2: malate synthase (EC 2.3.3.9). Genes: glcB (NS331_23385, A0A147GLR4), glcB (DFR41_101365, A0A370FQH2)
  glyoxylate + acetyl-CoA + H2O = (S)-malate + CoA + H(+) [RHEA:18181]
